Pathway: Galactose metabolism - Allochromatium vinosum
KEGG pathway alv00052
Organism: Allochromatium vinosum (Prokaryotes > Bacteria > other Gammaproteobacteria > Allochromatium)
The steps and any description are KEGG's general ones. This genome's genes are matched to them by orthology.
Class: Metabolism > Carbohydrate metabolism

Reactions
- UDP-alpha-D-galactose <=> UDP-glucose. UDP-glucose <=> UDP-alpha-D-galactose (R00291, EC 5.1.3.2). Catalysed by UDP-glucose 4-epimerase: Alvin_0225, Alvin_1650.
- D-Tagatose 6-phosphate <=> D-Tagatose 1,6-bisphosphate. D-Tagatose 6-phosphate + ATP <=> D-Tagatose 1,6-bisphosphate + ADP (R03236, EC 2.7.1.11). Catalysed by ATP-dependent phosphofructokinase / diphosphate-dependent phosphofructokinase: Alvin_2908.
- alpha-D-Glucose <=> alpha-D-Glucose 6-phosphate. ATP + alpha-D-Glucose <=> ADP + alpha-D-Glucose 6-phosphate (R01786, EC 2.7.1.2). Catalysed by glucokinase: Alvin_1326.
- Sucrose => D-Glucose + D-Fructose. Sucrose + H2O <=> D-Fructose + D-Glucose (R00801, EC 3.2.1.20). Catalysed by alpha-glucosidase: Alvin_0844.
- D-Glucose 1-phosphate <=> UDP-glucose. UTP + D-Glucose 1-phosphate <=> Diphosphate + UDP-glucose (R00289, EC 2.7.7.9). Catalysed by UTP--glucose-1-phosphate uridylyltransferase: Alvin_2288.
- D-Glucose 1-phosphate <=> alpha-D-Glucose 6-phosphate (R00959, EC 5.4.2.2). Catalysed by phosphoglucomutase: Alvin_1415.
